L-cysteine biosynthesis in Trichophyton tonsurans CBS 112818

Class: Amino-acid biosynthesis. Proteins placed by automatic annotation (unreviewed entries).

Sub-pathway: L-cysteine from L-homocysteine and L-serine
Step 1 of 2: cystathionine beta-synthase (EC 4.2.1.22). Genes: TESG_02211 (F2RTQ4)
  L-homocysteine + L-serine = L,L-cystathionine + H2O [RHEA:10112]
